Organism: Oceanodroma tethys. Proteins placed by automatic annotation (unreviewed entries).

Sub-pathway: 7,8-dihydroneopterin triphosphate from GTP
Step 1 of 1: GTP cyclohydrolase I (EC 3.5.4.16). Genes: Gch1 (HYDTET_R05843, A0A7K9M2U7)
  GTP + H2O = 7,8-dihydroneopterin 3'-triphosphate + formate + H(+) [RHEA:17473]

Pathway: 7,8-dihydroneopterin triphosphate biosynthesis (cofactor biosynthesis) in Oceanodroma tethys.
